A KEGG organism pathway
Organism: Cervus canadensis (wapiti) (Eukaryotes > Animals > Mammals > Artiodactyla)
Genes are placed on KEGG's reference pathway by orthology. The organism may not use every step.

Reaction sequence 1:
1. L-Glutamate => 4-Aminobutanoate. L-Glutamate <=> 4-Aminobutanoate + CO2 (R00261, EC 4.1.1.15). Catalysed by glutamate decarboxylase: GAD2 (122448773), 122425378, GAD1 (122453781).
2. 4-Aminobutanoate <=> Succinate semialdehyde. 4-Aminobutanoate + 2-Oxoglutarate <=> Succinate semialdehyde + L-Glutamate (R01648, EC 2.6.1.19). Catalysed by 4-aminobutyrate aminotransferase / (S)-3-amino-2-methylpropionate transaminase: ABAT (122433458).
3. Succinate semialdehyde => Succinate. Succinate semialdehyde + NAD+ + H2O <=> Succinate + NADH + H+ (R00713, EC 1.2.1.24). Catalysed by succinate-semialdehyde dehydrogenase: ALDH5A1 (122429620).

Reaction sequence 2 (genes listed for only part of it):
1. Acetyl-CoA <=> Acetoacetyl-CoA. 2 Acetyl-CoA <=> CoA + Acetoacetyl-CoA (R00238, EC 2.3.1.9). Catalysed by acetyl-CoA C-acetyltransferase: ACAT1 (122449485), ACAT2 (122433847).
2. Acetoacetyl-CoA + Acetyl-CoA => (S)-3-Hydroxy-3-methylglutaryl-CoA. (S)-3-Hydroxy-3-methylglutaryl-CoA + CoA <=> Acetyl-CoA + H2O + Acetoacetyl-CoA (R01978, EC 2.3.3.10). Catalysed by hydroxymethylglutaryl-CoA synthase: HMGCS2 (122435326), HMGCS1 (122454267).
3. (S)-3-Hydroxy-3-methylglutaryl-CoA => Acetoacetate + Acetyl-CoA. (S)-3-Hydroxy-3-methylglutaryl-CoA <=> Acetyl-CoA + Acetoacetate (R01360, EC 4.1.3.4). Catalysed by hydroxymethylglutaryl-CoA lyase: HMGCLL1 (122429788), HMGCL (122426207).
4. Acetoacetate <=> (R)-3-Hydroxybutanoate. (R)-3-Hydroxybutanoate + NAD+ <=> Acetoacetate + NADH + H+ (R01361, EC 1.1.1.30). Catalysed by 3-hydroxybutyrate dehydrogenase: BDH1 (122444691).
5. From the product of step 3: Acetoacetate => Acetone. Reaction R01366. No gene is listed for this step.

Further reactions:
Acetoacetate <=> Acetoacetyl-CoA. Succinyl-CoA + Acetoacetate <=> Succinate + Acetoacetyl-CoA (R00410, EC 2.8.3.5). Catalysed by 3-oxoacid CoA-transferase: OXCT1 (122454629), 122437172, 122437179.
Acetoacetate => Acetoacetyl-CoA. ATP + Acetoacetate + CoA <=> AMP + Diphosphate + Acetoacetyl-CoA (R01357, EC 6.2.1.16). Catalysed by acetoacetyl-CoA synthetase: AACS (122424635).
Butanoyl-CoA => Crotonoyl-CoA. Butanoyl-CoA + FAD <=> FADH2 + Crotonoyl-CoA (R01175, EC 1.3.8.1). Catalysed by butyryl-CoA dehydrogenase: ACADS (122422422).
Butanoic acid => Butanoyl-CoA. ATP + Butanoic acid + CoA <=> AMP + Diphosphate + Butanoyl-CoA (R01176, EC 6.2.1.2). Catalysed by medium-chain acyl-CoA synthetase: ACSM5 (122433456), 122433374, ACSM4 (122433274), ACSM3 (122433263); medium-chain acyl-CoA ligase / lipoate-activating enzyme: ACSM1 (122433375).
Crotonoyl-CoA <=> (S)-3-Hydroxybutanoyl-CoA. (S)-3-Hydroxybutanoyl-CoA <=> Crotonoyl-CoA + H2O (R03026, EC 4.2.1.17). Catalysed by enoyl-CoA hydratase: ECHS1 (122446154); enoyl-CoA hydratase / 3-hydroxyacyl-CoA dehydrogenase / 3,2-trans-enoyl-CoA isomerase: EHHADH (122444841); enoyl-CoA hydratase / long-chain 3-hydroxyacyl-CoA dehydrogenase: HADHA (122441976).
(S)-3-Hydroxybutanoyl-CoA <=> Acetoacetyl-CoA. (S)-3-Hydroxybutanoyl-CoA + NAD+ <=> Acetoacetyl-CoA + NADH + H+ (R01975, EC 1.1.1.35). Catalysed by 3-hydroxyacyl-CoA dehydrogenase: HADH (122422156); enoyl-CoA hydratase / 3-hydroxyacyl-CoA dehydrogenase / 3,2-trans-enoyl-CoA isomerase: EHHADH.
2-Oxoglutarate => 2-Hydroxyglutarate. 2-Hydroxyglutarate + FAD <=> 2-Oxoglutarate + FADH2 (R03534, EC 1.1.99.2). Catalysed by 2-hydroxyglutarate dehydrogenase: L2HGDH (122443466).

Name of this pathway: Butanoate metabolism - Cervus canadensis (wapiti)
KEGG pathway ccad00650
Class: Metabolism > Carbohydrate metabolism

Modules complete in this genome:
GABA (gamma-Aminobutyrate) shunt (M00027)
